A KEGG organism pathway
Organism: Ficedula albicollis (collared flycatcher) (Eukaryotes > Animals > Birds > Passeriformes)
Genes are placed on KEGG's reference pathway by orthology. The organism may not use every step.

## Reactions
- L-Cysteine => 3-Sulfino-L-alanine. L-Cysteine + Oxygen <=> 3-Sulfino-L-alanine (R00893, EC 1.13.11.20). Catalysed by cysteine dioxygenase: CDO1 (101808832).
- L-Cysteate => Taurine. L-Cysteate <=> Taurine + CO2 (R01682, EC 4.1.1.15, 4.1.1.29). Catalysed by glutamate decarboxylase: GAD2 (101808900), GAD1 (101809604); sulfinoalanine decarboxylase / aspartate 1-decarboxylase: CSAD (101806145), GADL1 (101810854).
- Taurine => 5-L-Glutamyl-taurine. (5-L-Glutamyl)-peptide + Taurine <=> Peptide + 5-L-Glutamyl-taurine (R01687, EC 2.3.2.2). Catalysed by gamma-glutamyltranspeptidase / glutathione hydrolase: GGT7 (101805688); gamma-glutamyltranspeptidase / glutathione hydrolase / leukotriene-C4 hydrolase: GGT5 (101809556), GGT1 (101809751).
- Taurine => Taurocholate. Choloyl-CoA + Taurine <=> CoA + Taurocholate (R03720, EC 2.3.1.65). Catalysed by bile acid-CoA:amino acid N-acyltransferase: 101815920.
- 3-Sulfino-L-alanine => Hypotaurine. 3-Sulfino-L-alanine <=> Hypotaurine + CO2 (R02466, EC 4.1.1.15, 4.1.1.29). Catalysed by glutamate decarboxylase: GAD2, GAD1; sulfinoalanine decarboxylase / aspartate 1-decarboxylase: CSAD, GADL1.
- Hypotaurine => Taurine. Hypotaurine + NADPH + H+ + Oxygen <=> Taurine + NADP+ + H2O (R12959, EC 1.8.1.-). Catalysed by dimethylaniline monooxygenase (N-oxide forming) / hypotaurine monooxygenase: FMO1 (101806955), FMO4 (101807260), 101808739.
- Cysteamine => Hypotaurine. Cysteamine + Oxygen <=> Hypotaurine (R02467, EC 1.13.11.19). Catalysed by cysteamine dioxygenase: ADO (101819629).

Name of this pathway: Taurine and hypotaurine metabolism - Ficedula albicollis (collared flycatcher)
KEGG pathway fab00430
Class: Metabolism > Metabolism of other amino acids
